One subsystem of AGORA2 Staphylococcus warneri L37603, a genome-scale metabolic model of Staphylococcus warneri L37603, version 2.01: 12 reactions and 13 genes.

1. acyl-carrier protein synthase, EC 2.7.8.7
   apoprotein + CoA → acyl carrier protein + H+ + adenosine 3,5-bismonophosphate(4-)  (cytosol)
   Genes: STAWA0001_RS07680 or (STAWA0001_RS10060 or WP_002452090.1)

2. ATP:Pantothenate 4-Phosphotransferase, EC 2.7.1.33
   ATP + pantetheine ⇌ ADP + H+ + Pantetheine 4-phosphate  (cytosol)
   Genes: 596319.3.1587_8.peg

3. Phosphopantetheine Adenylyltransferase (Ec 2.7.7.3)
   ATP + H+ + Pantetheine 4-phosphate → Dephospho-CoA + Diphosphate  (cytosol)
   Genes: 596319.3.563_15.peg

4. Dephospho Coenzyme A Kinase, EC 2.7.1.24
   ATP + Dephospho-CoA → ADP + CoA + H+  (cytosol)
   Genes: 596319.3.2123_12.peg

5. 2 dehydropantoate formaldehyde lyase 3 methyl 2 oxobutanoate forming
   2-Dehydropantoate ⇌ 3-methyl-2-oxobutanoate + formaldehyde  (cytosol)
   Genes: STAWA0001_RS03070

6. 3-methyl-2-oxobutanoate hydroxymethyltransferase, EC 2.1.2.11
   3-methyl-2-oxobutanoate + H2O + 5,10-Methylenetetrahydrofolate → 2-Dehydropantoate + 5,6,7,8-Tetrahydrofolate  (cytosol)
   Genes: 596319.3.88.peg

7. 2-dehydropantoate 2-reductase, EC 1.1.1.169
   2-Dehydropantoate + H+ + NADPH → NADP+ + (R)-Pantoate  (cytosol)
   Genes: 596319.3.275.peg or 596319.3.89.peg

8. pantothenate synthase, EC 6.3.2.1
   beta-alanine + ATP + (R)-Pantoate → AMP + H+ + (R)-Pantothenate + Diphosphate  (cytosol)
   Genes: 596319.3.87.peg

9. Pantothenate Kinase, EC 2.7.1.33
   ATP + (R)-Pantothenate → D-4-Phosphopantothenate + ADP + H+  (cytosol)
   Genes: 596319.3.1587_8.peg

10. Phosphopantothenate-Cysteine Ligase, EC 6.3.2.-, 6.3.2.5
   D-4-Phosphopantothenate + ATP + L-cysteine → N-((R)-4-Phosphopantothenoyl)-L-cysteine + AMP + H+ + Diphosphate  (cytosol)
   Genes: STAWA0001_RS02520

11. Phosphopantothenoylcysteine Decarboxylase, EC 4.1.1.36
   N-((R)-4-Phosphopantothenoyl)-L-cysteine + H+ → CO2 + Pantetheine 4-phosphate  (cytosol)
   Genes: 596319.3.503.peg

12. (R)-4-Phosphopantothenate:L-Cysteine Ligase Ec:6.3.2.5
   D-4-Phosphopantothenate + CTP + L-cysteine → N-((R)-4-Phosphopantothenoyl)-L-cysteine + CMP + H+ + Diphosphate  (cytosol)
   Genes: 596319.3.503.peg

Subsystem: CoA synthesis